LOC104812186 targets
Tarenaya hassleriana, PlantRegMap

Product: homeobox-leucine zipper protein HDG11
Method: promoter motif matches that lie in conserved elements or pass the FunTFBS conservation filter

Targets with a functional binding site (FunTFBS) (10):
LOC104798923, LOC104802378, LOC104812196, LOC104821555, LOC104822395, LOC104822422, LOC104822424, LOC104823278, LOC104827035, LOC104827607

Targets with a motif in a conserved element (17):
LOC104801051, LOC104801888, LOC104802136, LOC104802721, LOC104803535, LOC104803553, LOC104806384, LOC104806959, LOC104815481, LOC104815488, LOC104816072, LOC104816348, LOC104816702, LOC104817466, LOC104822981, LOC104823988, LOC104827266
